Pyrimidine salvage in Microlunatus phosphovorus NM-1

Genome GCF_000270245.1 (Actinomycetota); 8 of 11 orthologous groups present.

- Cdd, Cytidine deaminase (COG0295; EC 3.5.4.5): MLP_RS19440 (WP_013864877.1, 141 aa)
- SsnA, Cytosine deaminase (COG0402; EC 3.5.4.1): MLP_RS02985 (WP_013861525.1, 445 aa)
- Upp, Uracil phosphoribosyltransferase (COG0035; EC 2.4.2.9): MLP_RS24460 (WP_013865909.1, 212 aa)
- PyrR, Uracil phosphoribosyltransferase (COG2065; EC 2.4.2.9): MLP_RS17805 (WP_269453402.1, 204 aa)
- Udk, Uridine kinase (COG0572; EC 2.7.1.48): MLP_RS06200 (WP_013862168.1, 186 aa), MLP_RS07255 (WP_013862388.1, 219 aa)
- NrdB, Ribonucleotide reductase beta subunit (COG0208; EC 1.17.4.1): MLP_RS16250 (WP_013864238.1, 333 aa)
- NrdA, Ribonucleotide reductase alpha subunit (COG0209; EC 1.17.4.1): MLP_RS10350 (WP_013863026.1, 954 aa), MLP_RS16255 (WP_013864239.1, 876 aa)
- URH1, Pyrimidine-specific ribonucleoside hydrolase (COG1957; EC 3.2.2.8): MLP_RS18780 (WP_197536441.1, 321 aa)
Not found in this genome: DeoA (COG0213), Tdk (COG1435), Udp (COG2820)
